A KEGG organism pathway
Organism: Pseudomonas quebecensis (Prokaryotes > Bacteria > other Gammaproteobacteria > Pseudomonas)
Genes are placed on KEGG's reference pathway by orthology. The organism may not use every step.
Only part of this genome's gene assignments is listed here.

## Reaction sequence 1 (genes listed for only part of it)
1) Palmitoyl-CoA => trans-Hexadec-2-enoyl-CoA. Palmitoyl-CoA + FAD <=> trans-Hexadec-2-enoyl-CoA + FADH2 (R01279, EC 1.3.8.7). Catalysed by acyl-CoA dehydrogenase: OSC50_09090.
2) trans-Hexadec-2-enoyl-CoA <=> (S)-3-Hydroxyhexadecanoyl-CoA. (S)-3-Hydroxyhexadecanoyl-CoA <=> trans-Hexadec-2-enoyl-CoA + H2O (R04738, EC 4.2.1.17). Catalysed by 3-hydroxyacyl-CoA dehydrogenase / enoyl-CoA hydratase / 3-hydroxybutyryl-CoA epimerase / enoyl-CoA isomerase: fadB (OSC50_16810).
3) (S)-3-Hydroxyhexadecanoyl-CoA <=> 3-Oxopalmitoyl-CoA. (S)-3-Hydroxyhexadecanoyl-CoA + NAD+ <=> 3-Oxopalmitoyl-CoA + NADH + H+ (R04737, EC 1.1.1.35). Catalysed by 3-hydroxyacyl-CoA dehydrogenase / enoyl-CoA hydratase / 3-hydroxybutyryl-CoA epimerase / enoyl-CoA isomerase: fadB.
4) 3-Oxopalmitoyl-CoA <=> Tetradecanoyl-CoA + Acetyl-CoA. Reaction R03991.
5) Tetradecanoyl-CoA => trans-Tetradec-2-enoyl-CoA. Tetradecanoyl-CoA + FAD <=> trans-Tetradec-2-enoyl-CoA + FADH2 (R03990, EC 1.3.8.7). Catalysed by acyl-CoA dehydrogenase: OSC50_09090.
6) trans-Tetradec-2-enoyl-CoA <=> (S)-3-Hydroxytetradecanoyl-CoA. (S)-3-Hydroxytetradecanoyl-CoA <=> trans-Tetradec-2-enoyl-CoA + H2O (R04740, EC 4.2.1.17). Catalysed by 3-hydroxyacyl-CoA dehydrogenase / enoyl-CoA hydratase / 3-hydroxybutyryl-CoA epimerase / enoyl-CoA isomerase: fadB.
7) (S)-3-Hydroxytetradecanoyl-CoA <=> 3-Oxotetradecanoyl-CoA. (S)-3-Hydroxytetradecanoyl-CoA + NAD+ <=> 3-Oxotetradecanoyl-CoA + NADH (R04739, EC 1.1.1.35). Catalysed by 3-hydroxyacyl-CoA dehydrogenase / enoyl-CoA hydratase / 3-hydroxybutyryl-CoA epimerase / enoyl-CoA isomerase: fadB.
8) 3-Oxotetradecanoyl-CoA <=> Lauroyl-CoA + Acetyl-CoA. Reaction R03858.
9) Lauroyl-CoA => 2-trans-Dodecenoyl-CoA. Lauroyl-CoA + FAD <=> 2-trans-Dodecenoyl-CoA + FADH2 (R03857, EC 1.3.8.7). Catalysed by acyl-CoA dehydrogenase: OSC50_09090.
10) 2-trans-Dodecenoyl-CoA <=> (S)-3-Hydroxydodecanoyl-CoA. (S)-3-Hydroxydodecanoyl-CoA <=> 2-trans-Dodecenoyl-CoA + H2O (R04170, EC 4.2.1.17). Catalysed by 3-hydroxyacyl-CoA dehydrogenase / enoyl-CoA hydratase / 3-hydroxybutyryl-CoA epimerase / enoyl-CoA isomerase: fadB.
11) (S)-3-Hydroxydodecanoyl-CoA <=> 3-Oxododecanoyl-CoA. (S)-3-Hydroxydodecanoyl-CoA + NAD+ <=> 3-Oxododecanoyl-CoA + NADH + H+ (R04741, EC 1.1.1.35). Catalysed by 3-hydroxyacyl-CoA dehydrogenase / enoyl-CoA hydratase / 3-hydroxybutyryl-CoA epimerase / enoyl-CoA isomerase: fadB.
12) 3-Oxododecanoyl-CoA <=> Decanoyl-CoA + Acetyl-CoA. Reaction R04742.
13) Decanoyl-CoA => trans-Dec-2-enoyl-CoA. Decanoyl-CoA + FAD <=> trans-Dec-2-enoyl-CoA + FADH2 (R04754, EC 1.3.8.7). Catalysed by acyl-CoA dehydrogenase: OSC50_09090.
14) trans-Dec-2-enoyl-CoA <=> (S)-Hydroxydecanoyl-CoA. (S)-Hydroxydecanoyl-CoA <=> trans-Dec-2-enoyl-CoA + H2O (R04744, EC 4.2.1.17). Catalysed by 3-hydroxyacyl-CoA dehydrogenase / enoyl-CoA hydratase / 3-hydroxybutyryl-CoA epimerase / enoyl-CoA isomerase: fadB.
15) (S)-Hydroxydecanoyl-CoA <=> 3-Oxodecanoyl-CoA. Reaction R04743.
16) 3-Oxodecanoyl-CoA <=> Octanoyl-CoA + Acetyl-CoA. Reaction R03778.
17) Octanoyl-CoA => trans-Oct-2-enoyl-CoA. Octanoyl-CoA + FAD <=> trans-Oct-2-enoyl-CoA + FADH2 (R03777, EC 1.3.8.7). Catalysed by acyl-CoA dehydrogenase: OSC50_09090.
18) trans-Oct-2-enoyl-CoA <=> (S)-3-Hydroxyoctanoyl-CoA. (S)-3-Hydroxyoctanoyl-CoA <=> trans-Oct-2-enoyl-CoA + H2O (R04746, EC 4.2.1.17). Catalysed by 3-hydroxyacyl-CoA dehydrogenase / enoyl-CoA hydratase / 3-hydroxybutyryl-CoA epimerase / enoyl-CoA isomerase: fadB.
19) (S)-3-Hydroxyoctanoyl-CoA <=> 3-Oxooctanoyl-CoA. (S)-3-Hydroxyoctanoyl-CoA + NAD+ <=> 3-Oxooctanoyl-CoA + NADH + H+ (R04745, EC 1.1.1.35). Catalysed by 3-hydroxyacyl-CoA dehydrogenase / enoyl-CoA hydratase / 3-hydroxybutyryl-CoA epimerase / enoyl-CoA isomerase: fadB.
20) 3-Oxooctanoyl-CoA <=> Hexanoyl-CoA + Acetyl-CoA. Reaction R04747.
21) Hexanoyl-CoA => trans-Hex-2-enoyl-CoA. Hexanoyl-CoA + FAD <=> trans-Hex-2-enoyl-CoA + FADH2 (R04751, EC 1.3.8.7). Catalysed by acyl-CoA dehydrogenase: OSC50_09090.
22) trans-Hex-2-enoyl-CoA <=> (S)-Hydroxyhexanoyl-CoA. (S)-Hydroxyhexanoyl-CoA <=> trans-Hex-2-enoyl-CoA + H2O (R04749, EC 4.2.1.17). Catalysed by 3-hydroxyacyl-CoA dehydrogenase / enoyl-CoA hydratase / 3-hydroxybutyryl-CoA epimerase / enoyl-CoA isomerase: fadB.
23) (S)-Hydroxyhexanoyl-CoA <=> 3-Oxohexanoyl-CoA. (S)-Hydroxyhexanoyl-CoA + NAD+ <=> 3-Oxohexanoyl-CoA + NADH + H+ (R04748, EC 1.1.1.35). Catalysed by 3-hydroxyacyl-CoA dehydrogenase / enoyl-CoA hydratase / 3-hydroxybutyryl-CoA epimerase / enoyl-CoA isomerase: fadB.
24) 3-Oxohexanoyl-CoA <=> Butanoyl-CoA + Acetyl-CoA. Acetyl-CoA + Butanoyl-CoA <=> CoA + 3-Oxohexanoyl-CoA (R01177, EC 2.3.1.9). Catalysed by acetyl-CoA C-acetyltransferase: OSC50_05730.
25) Butanoyl-CoA => Crotonoyl-CoA. Butanoyl-CoA + FAD <=> FADH2 + Crotonoyl-CoA (R01175, EC 1.3.8.7). Catalysed by acyl-CoA dehydrogenase: OSC50_09090.
26) Crotonoyl-CoA <=> (S)-3-Hydroxybutanoyl-CoA. (S)-3-Hydroxybutanoyl-CoA <=> Crotonoyl-CoA + H2O (R03026, EC 4.2.1.17). Catalysed by 3-hydroxyacyl-CoA dehydrogenase / enoyl-CoA hydratase / 3-hydroxybutyryl-CoA epimerase / enoyl-CoA isomerase: fadB.
27) (S)-3-Hydroxybutanoyl-CoA <=> Acetoacetyl-CoA. (S)-3-Hydroxybutanoyl-CoA + NAD+ <=> Acetoacetyl-CoA + NADH + H+ (R01975, EC 1.1.1.35). Catalysed by 3-hydroxyacyl-CoA dehydrogenase / enoyl-CoA hydratase / 3-hydroxybutyryl-CoA epimerase / enoyl-CoA isomerase: fadB.
28) Acetoacetyl-CoA <=> Acetyl-CoA. 2 Acetyl-CoA <=> CoA + Acetoacetyl-CoA (R00238, EC 2.3.1.9). Catalysed by acetyl-CoA C-acetyltransferase: OSC50_05730.

## Further reactions
  Hexadecanoic acid <=> Palmitoyl-CoA. ATP + Hexadecanoic acid + CoA <=> AMP + Palmitoyl-CoA + Diphosphate (R01280, EC 6.2.1.3). Catalysed by long-chain-fatty-acid---CoA ligase: fadD2 (OSC50_04860), fadD1 (OSC50_04865), OSC50_10460.
  (S)-3-Hydroxybutanoyl-CoA <=> (R)-3-Hydroxybutanoyl-CoA (R03276, EC 5.1.2.3). Catalysed by 3-hydroxyacyl-CoA dehydrogenase / enoyl-CoA hydratase / 3-hydroxybutyryl-CoA epimerase / enoyl-CoA isomerase: fadB.
  cis,cis-3,6-Dodecadienoyl-CoA <=> trans,cis-Lauro-2,6-dienoyl-CoA (R04756, EC 5.3.3.8). Catalysed by 3-hydroxyacyl-CoA dehydrogenase / enoyl-CoA hydratase / 3-hydroxybutyryl-CoA epimerase / enoyl-CoA isomerase: fadB.

This pathway is Fatty acid degradation - Pseudomonas quebecensis.
KEGG pathway pqe00071
Class: Metabolism > Lipid metabolism

## Modules complete in this genome
  beta-Oxidation, acyl-CoA synthesis (M00086)
  beta-Oxidation (M00087)
